# Lipopolysaccharide biosynthesis - Burkholderia arboris
KEGG pathway bari00540
Organism: Burkholderia arboris (Prokaryotes > Bacteria > Betaproteobacteria > Burkholderia)
Derived from the reference map by orthology, which does not show that the pathway is active here.
Class: Metabolism > Glycan biosynthesis and metabolism

Lipopolysaccharide (LPS) is the major component of the outer membrane of Gram-negative bacteria consisting of three domains: a hydrophobic anchor called lipid A, a non-repeating core oligosaccharide (OS) and a repetitive glycan polymer called O-antigen or O-polysaccharide (O-PS). The enzymes for the biosynthesis of lipid A are well conserved among Gram-negative bacterial species. The core OS connecting lipid A with O-antigen is divided into inner and outer parts. Five core types, K-12 and R1-R4, are identified in Escherichia coli, with the common inner part composed of Kdo (ketodeoxyoctulosonic acid) and Hep (heptose) residues and the outer part made of various sugar residues. O-antigen is the most variable part used for serotyping of pathogenic Escherichia coli, where about 170 types are known. All three domains are involved in toxicity, pathogenicity, antimicrobial resistance and other activities.

## KDO2-lipid A biosynthesis, Raetz pathway, LpxL-LpxM type (module M00060, partly present)
Step 1: UDP-N-acetyl-alpha-D-glucosamine => UDP-3-O-(3-hydroxytetradecanoyl)-N-acetylglucosamine. (3R)-3-Hydroxytetradecanoyl-[acyl-carrier protein] + UDP-N-acetyl-alpha-D-glucosamine <=> Acyl-carrier protein + UDP-3-O-(3-hydroxytetradecanoyl)-N-acetylglucosamine (R04567, EC 2.3.1.129). Catalysed by UDP-N-acetylglucosamine acyltransferase: lpxA (NLX30_11710).
Step 2: UDP-3-O-(3-hydroxytetradecanoyl)-N-acetylglucosamine => UDP-3-O-(3-hydroxytetradecanoyl)-D-glucosamine. UDP-3-O-(3-hydroxytetradecanoyl)-N-acetylglucosamine + H2O <=> UDP-3-O-(3-hydroxytetradecanoyl)-D-glucosamine + Acetate (R04587, EC 3.5.1.108). Catalysed by UDP-3-O-[3-hydroxymyristoyl] N-acetylglucosamine deacetylase: lpxC (NLX30_02690), NLX30_03810.
Step 3: UDP-3-O-(3-hydroxytetradecanoyl)-D-glucosamine => UDP-2,3-bis(3-hydroxytetradecanoyl)glucosamine. UDP-3-O-(3-hydroxytetradecanoyl)-D-glucosamine + (3R)-3-Hydroxytetradecanoyl-[acyl-carrier protein] <=> UDP-2,3-bis(3-hydroxytetradecanoyl)glucosamine + Acyl-carrier protein (R04550, EC 2.3.1.191). Catalysed by UDP-3-O-[3-hydroxymyristoyl] glucosamine N-acyltransferase: lpxD (NLX30_11720).
Step 4: UDP-2,3-bis(3-hydroxytetradecanoyl)glucosamine => Lipid X. UDP-2,3-bis(3-hydroxytetradecanoyl)glucosamine + H2O <=> UMP + Lipid X (R04549, EC 3.6.1.54). Catalysed by UDP-2,3-diacylglucosamine hydrolase: NLX30_12140.
Step 5: UDP-2,3-bis(3-hydroxytetradecanoyl)glucosamine + Lipid X => Lipid A disaccharide. UDP-2,3-bis(3-hydroxytetradecanoyl)glucosamine + Lipid X <=> UDP + Lipid A disaccharide (R04606, EC 2.4.1.182). Catalysed by lipid-A-disaccharide synthase: lpxB (NLX30_11705).
Step 6: Lipid A disaccharide => 2,3,2'3'-Tetrakis(3-hydroxytetradecanoyl)-D-glucosaminyl-1,6-beta-D-glucosamine 1,4'-bisphosphate. ATP + Lipid A disaccharide <=> ADP + 2,3,2'3'-Tetrakis(3-hydroxytetradecanoyl)-D-glucosaminyl-1,6-beta-D-glucosamine 1,4'-bisphosphate (R04657, EC 2.7.1.130). Catalysed by tetraacyldisaccharide 4'-kinase: lpxK (NLX30_14910).
Step 7: 2,3,2'3'-Tetrakis(3-hydroxytetradecanoyl)-D-glucosaminyl-1,6-beta-D-glucosamine 1,4'-bisphosphate => 3-Deoxy-D-manno-octulosonyl-lipid IV(A). 2,3,2'3'-Tetrakis(3-hydroxytetradecanoyl)-D-glucosaminyl-1,6-beta-D-glucosamine 1,4'-bisphosphate + CMP-3-deoxy-D-manno-octulosonate <=> 3-Deoxy-D-manno-octulosonyl-lipid IV(A) + CMP (R04658, EC 2.4.99.12). Catalysed by 3-deoxy-D-manno-octulosonic-acid transferase: waaA (NLX30_04410).
Step 8: 3-Deoxy-D-manno-octulosonyl-lipid IV(A) => KDO2-lipid IVA. 3-Deoxy-D-manno-octulosonyl-lipid IV(A) + CMP-3-deoxy-D-manno-octulosonate <=> KDO2-lipid IVA + CMP (R05074, EC 2.4.99.13). Catalysed by 3-deoxy-D-manno-octulosonic-acid transferase: waaA.
Step 9: KDO2-lipid IVA => Lauroyl-KDO2-lipid IV(A). Dodecanoyl-[acyl-carrier protein] + KDO2-lipid IVA <=> Lauroyl-KDO2-lipid IV(A) + Acyl-carrier protein (R05146, EC 2.3.1.241). Catalysed by Kdo2-lipid IVA lauroyltransferase/acyltransferase: NLX30_17645.
Step 10: Lauroyl-KDO2-lipid IV(A) => KDO2-lipid A. Reaction R05075. No gene is listed for this step.

## Further reactions
* Lipid IVB => Deacyl-lipid IVB. Lipid IVB + H2O <=> Deacyl-lipid IVB + (R)-3-Hydroxymyristic acid (R12198, EC 3.1.1.-). Catalysed by lipid A 3-O-deacylase: NLX30_16275.
* 2,3,2'3'-Tetrakis(3-hydroxytetradecanoyl)-D-glucosaminyl-1,6-beta-D-glucosamine 1,4'-bisphosphate => Deacyl-lipid IVA. 2,3,2'3'-Tetrakis(3-hydroxytetradecanoyl)-D-glucosaminyl-1,6-beta-D-glucosamine 1,4'-bisphosphate + H2O <=> Deacyl-lipid IVA + (R)-3-Hydroxymyristic acid (R12199, EC 3.1.1.-). Catalysed by lipid A 3-O-deacylase: NLX30_16275.
* Octadecanoyl-[acyl-carrier protein] + H. pylori KDO2-lipid IVA <=> Stearoyl-KDO2-lipid IVA + Acyl-carrier protein (R12193, EC 2.3.1.-). Catalysed by Kdo2-lipid IVA lauroyltransferase/acyltransferase: NLX30_17645.
* 3-Deoxy-D-manno-octulosonyl-lipid IV(A) + CMP-3-deoxy-D-manno-octulosonate <=> Di[3-deoxy-D-manno-octulosonyl]-lipid IV(A) + CMP (R06285, EC 2.4.99.13). Catalysed by 3-deoxy-D-manno-octulosonic-acid transferase: waaA.

## Other genes on the map
* waaC (NLX30_04400): lipopolysaccharide heptosyltransferase I [K02841; EC 2.4.99.23]
* waaC (NLX30_04885): lipopolysaccharide heptosyltransferase I [K02841; EC 2.4.99.23]
* waaF (NLX30_15355): lipopolysaccharide heptosyltransferase II [K02843; EC 2.4.99.24]
* NLX30_13520: glycosyltransferase family 9 protein [K02849; EC 2.4.99.25]
